EMBL GEMs Staphylococcus gallinarum DSM 20610: TCA cycle
Organism: Staphylococcus gallinarum DSM 20610
4 reactions and 5 genes.
The model file names no subsystems; reactions are grouped by the subsystem or pathway that their identifiers have in BiGG, VMH, KEGG or MetaCyc, so a group may be only a fragment of its pathway.

reaction | equation | compartment | EC | gene rule | PMID
2-oxoglutarate synthase (rev) | 2-Oxoglutarate + CoA + H+ + Oxidized ferredoxin -> CO2 + Succinyl-CoA + Reduced ferredoxin | cytosol | 1.2.7.3 | JN168_RS07795 [WP_042738820_1] and WP_042738821.1 | -
Pyruvate carboxylase | ATP + Bicarbonate + Pyruvate -> ADP + H+ + Oxaloacetate + Phosphate | cytosol | 6.4.1.1 | JN168_RS08610 [WP_042738975_1] | -
Pyruvate dehydrogenase (dihydrolipoamide dehydrogenase) reversible | NAD+ + Dihydrolipoamide -> H+ + NADH + Lipoamide | cytosol | 1.8.1.4 | lpdA [WP_042738610_1] or lpdA [WP_042738993_1] | -
Oxoglutarate dehydrogenase (lipoamide) | 2-Oxoglutarate + H+ + Lipoamide <-> CO2 + S Succinyldihydrolipoamide | cytosol | 1.2.4.2 | WP_042738694.1 | -